Target: Kti12
Organism: Rattus norvegicus (translated from human by orthology)
Identifier: A0A8I6ANB9

Regulation collected from pathway and interaction resources:
1. E2f4 regulates transcription of Kti12 [HTRIdb; PMID 17531812]